Serine biosynthesis in Agathobaculum NTUH-O15-33

Genome GCF_033193315.1 (Clostridia); 3 of 4 orthologous groups present.

- SerA, Phosphoglycerate dehydrogenase (COG0111; EC 1.1.1.95): RWV98_RS01045 (WP_317865665.1, 197 aa), RWV98_RS01050 (WP_317863202.1, 226 aa), RWV98_RS07410 (WP_317864904.1, 412 aa), RWV98_RS10425 (WP_280963615.1, 321 aa), RWV98_RS16890 (WP_317862244.1, 317 aa)
- SerC, Phosphoserine aminotransferase (COG1932; EC 2.6.1.52): RWV98_RS01055 (WP_317863204.1, 363 aa)
- GlyA, Glycine/serine hydroxymethyltransferase (COG0112; EC 2.1.2.1): RWV98_RS11020 (WP_305147368.1, 413 aa)
Not found in this genome: SerB (COG0560)
